Organism: Ectopseudomonas guguanensis. Proteins placed by automatic annotation (unreviewed entries).

Sub-pathway: 2-amino-4-hydroxy-6-hydroxymethyl-7,8-dihydropteridine diphosphate from 7,8-dihydroneopterin triphosphate
Step 3 of 4: dihydroneopterin aldolase (EC 4.1.2.25); 7,8-dihydroneopterin epimerase (EC 5.1.99.8). Genes: SAMN05216213_11847 (A0A1H0XHK5)
  7,8-dihydroneopterin = 6-hydroxymethyl-7,8-dihydropterin + glycolaldehyde [RHEA:10540]
  7,8-dihydroneopterin = 7,8-dihydromonapterin [RHEA:45328]

Sub-pathway: 7,8-dihydrofolate from 2-amino-4-hydroxy-6-hydroxymethyl-7,8-dihydropteridine diphosphate and 4-aminobenzoate
Step 2 of 2: tetrahydrofolate synthase (EC 6.3.2.17); dihydrofolate synthase (EC 6.3.2.12). Genes: SAMN05216213_10353 (A0A1H0QPD3)
  (6S)-5,6,7,8-tetrahydrofolyl-(gamma-L-Glu)(n) + L-glutamate + ATP = (6S)-5,6,7,8-tetrahydrofolyl-(gamma-L-Glu)(n+1) + ADP + phosphate + H(+) [RHEA:10580]
  7,8-dihydropteroate + L-glutamate + ATP = 7,8-dihydrofolate + ADP + phosphate + H(+) [RHEA:23584]
  (6R)-5,10-methylenetetrahydrofolyl-(gamma-L-Glu)(n) + L-glutamate + ATP = (6R)-5,10-methylenetetrahydrofolyl-(gamma-L-Glu)(n+1) + ADP + phosphate + H(+) [RHEA:51912]
  10-formyltetrahydrofolyl-(gamma-L-Glu)(n) + L-glutamate + ATP = 10-formyltetrahydrofolyl-(gamma-L-Glu)(n+1) + ADP + phosphate + H(+) [RHEA:51904]

Sub-pathway: 5,6,7,8-tetrahydrofolate from 7,8-dihydrofolate
Step 1 of 1: dihydrofolate reductase (EC 1.5.1.3). Genes: SAMN05216213_104151 (A0A1H0TFW0)
  (6S)-5,6,7,8-tetrahydrofolate + NADP(+) = 7,8-dihydrofolate + NADPH + H(+) [RHEA:15009]

Not placed at a step:
Other members. Genes: SAMN05216213_11846 (A0A1H0XH32), SAMN05216213_12234 (A0A1H0XHR8)

Pathway: tetrahydrofolate biosynthesis (cofactor biosynthesis) in Ectopseudomonas guguanensis.
